# Phytohormone action > cytokinin > biosynthesis > cytokinin phosphoribohydrolase

Organism: Trochodendron aralioides
Source: MapMan bin assignment (PLAZA 5.0)

Genes assigned to this bin (16):
TAR623G1436, TAR376G0645, TAR369G1139, TAR369G0523, TAR633G0808, TAR633G0399, TAR369G0237, TAR625G0070, TAR636G0819, TAR626G0070, TAR381G0955, TAR624G1434, TAR623G1506, TAR633G1191, TAR623G0126, TAR376G0057

Identifier: 11.4.1.2
Parent bin: Phytohormone action > cytokinin > biosynthesis
